Organism: Gordonia polyisoprenivorans VH2. Proteins placed by automatic annotation (unreviewed entries).

Member: D-alanine--D-alanine ligase (EC 6.3.2.4). Genes: ddl (GPOL_c47350, H6N077)
  2 D-alanine + ATP = D-alanyl-D-alanine + ADP + phosphate + H(+) [RHEA:11224]
Member: UDP-N-acetylmuramate dehydrogenase (EC 1.3.1.98). Genes: murB (GPOL_c09620, H6MZN8)
  UDP-N-acetyl-alpha-D-muramate + NADP(+) = UDP-N-acetyl-3-O-(1-carboxyvinyl)-alpha-D-glucosamine + NADPH + H(+) [RHEA:12248]
Member: glutamate racemase (EC 5.1.1.3). Genes: murI (GPOL_c18640, H6MW95)
  L-glutamate = D-glutamate [RHEA:12813]
Member: UDP-N-acetylmuramoyl-L-alanine--D-glutamate ligase (EC 6.3.2.9). Genes: murD (GPOL_c27760, H6MSM9)
  UDP-N-acetyl-alpha-D-muramoyl-L-alanine + D-glutamate + ATP = UDP-N-acetyl-alpha-D-muramoyl-L-alanyl-D-glutamate + ADP + phosphate + H(+) [RHEA:16429]
Member: UDP-N-acetylglucosamine 1-carboxyvinyltransferase (EC 2.5.1.7). Genes: murA (GPOL_c18140, H6MW48)
  phosphoenolpyruvate + UDP-N-acetyl-alpha-D-glucosamine = UDP-N-acetyl-3-O-(1-carboxyvinyl)-alpha-D-glucosamine + phosphate [RHEA:18681]
Member: UDP-N-acetylmuramate--L-alanine ligase (EC 6.3.2.8). Genes: murC (GPOL_c27730, H6MSM6)
  UDP-N-acetyl-alpha-D-muramate + L-alanine + ATP = UDP-N-acetyl-alpha-D-muramoyl-L-alanine + ADP + phosphate + H(+) [RHEA:23372]
Member: UDP-N-acetylmuramoyl-L-alanyl-D-glutamate--2,6-diaminopimelate ligase (EC 6.3.2.13). Genes: murE (GPOL_c27790, H6MSN2)
  UDP-N-acetyl-alpha-D-muramoyl-L-alanyl-D-glutamate + meso-2,6-diaminopimelate + ATP = UDP-N-acetyl-alpha-D-muramoyl-L-alanyl-gamma-D-glutamyl-meso-2,6-diaminopimelate + ADP + phosphate + H(+) [RHEA:23676]
Member: peptidoglycan glycosyltransferase (EC 2.4.99.28). Genes: ftsW (GPOL_c27750, H6MSM8)
  [GlcNAc-(1->4)-Mur2Ac(oyl-L-Ala-gamma-D-Glu-L-Lys-D-Ala-D-Ala)](n)-di-trans,octa-cis-undecaprenyl diphosphate + beta-D-GlcNAc-(1->4)-Mur2Ac(oyl-L-Ala-gamma-D-Glu-L-Lys-D-Ala-D-Ala)-di-trans,octa-cis-undecaprenyl diphosphate = [GlcNAc-(1->4)-Mur2Ac(oyl-L-Ala-gamma-D-Glu-L-Lys-D-Ala-D-Ala)](n+1)-di-trans,octa-cis-undecaprenyl diphosphate + di-trans,octa-cis-undecaprenyl diphosphate + H(+) [RHEA:23708]
Member: UDP-N-acetylmuramoyl-tripeptide--D-alanyl-D-alanine ligase (EC 6.3.2.10). Genes: murF2 (GPOL_c47340, H6N076)
  D-alanyl-D-alanine + UDP-N-acetyl-alpha-D-muramoyl-L-alanyl-gamma-D-glutamyl-meso-2,6-diaminopimelate + ATP = UDP-N-acetyl-alpha-D-muramoyl-L-alanyl-gamma-D-glutamyl-meso-2,6-diaminopimeloyl-D-alanyl-D-alanine + ADP + phosphate + H(+) [RHEA:28374]
Member: phospho-N-acetylmuramoyl-pentapeptide-transferase (EC 2.7.8.13). Genes: mraY (GPOL_c27770, H6MSN0)
  UDP-N-acetyl-alpha-D-muramoyl-L-alanyl-gamma-D-glutamyl-meso-2,6-diaminopimeloyl-D-alanyl-D-alanine + di-trans,octa-cis-undecaprenyl phosphate = di-trans,octa-cis-undecaprenyl diphospho-N-acetyl-alpha-D-muramoyl-L-alanyl-D-glutamyl-meso-2,6-diaminopimeloyl-D-alanyl-D-alanine + UMP [RHEA:28386]
Member: undecaprenyldiphospho-muramoylpentapeptide beta-N-acetylglucosaminyltransferase (EC 2.4.1.227). Genes: murG (GPOL_c27740, H6MSM7)
  di-trans,octa-cis-undecaprenyl diphospho-N-acetyl-alpha-D-muramoyl-L-alanyl-D-glutamyl-meso-2,6-diaminopimeloyl-D-alanyl-D-alanine + UDP-N-acetyl-alpha-D-glucosamine = di-trans,octa-cis-undecaprenyl diphospho-[N-acetyl-alpha-D-glucosaminyl-(1->4)]-N-acetyl-alpha-D-muramoyl-L-alanyl-D-glutamyl-meso-2,6-diaminopimeloyl-D-alanyl-D-alanine + UDP + H(+) [RHEA:31227]
Member: lipid II isoglutaminyl synthase (glutamine-hydrolyzing) (EC 6.3.5.13); glutaminase (EC 3.5.1.2). Genes: gatD (GPOL_c46980, H6MZF6)
  beta-D-GlcNAc-(1->4)-Mur2Ac(oyl-L-Ala-gamma-D-Glu-L-Lys-D-Ala-D-Ala)-di-trans,octa-cis-undecaprenyl diphosphate + L-glutamine + ATP + H2O = beta-D-GlcNAc-(1->4)-Mur2Ac(oyl-L-Ala-D-isoglutaminyl-L-Lys-D-Ala-D-Ala)-di-trans,octa-cis-undecaprenyl diphosphate + L-glutamate + ADP + phosphate + H(+) [RHEA:57928]
  L-glutamine + H2O = L-glutamate + NH4(+) [RHEA:15889]
Member: lipid II isoglutaminyl synthase (glutamine-hydrolyzing) (EC 6.3.5.13). Genes: murT (GPOL_c46970, H6MZF5)
  beta-D-GlcNAc-(1->4)-Mur2Ac(oyl-L-Ala-gamma-D-Glu-L-Lys-D-Ala-D-Ala)-di-trans,octa-cis-undecaprenyl diphosphate + L-glutamine + ATP + H2O = beta-D-GlcNAc-(1->4)-Mur2Ac(oyl-L-Ala-D-isoglutaminyl-L-Lys-D-Ala-D-Ala)-di-trans,octa-cis-undecaprenyl diphosphate + L-glutamate + ADP + phosphate + H(+) [RHEA:57928]
  beta-D-GlcNAc-(1->4)-Mur2Ac(oyl-L-Ala-gamma-D-O-P-Glu-L-Lys-D-Ala-D-Ala)-di-trans,octa-cis-undecaprenyl diphosphate + NH4(+) = beta-D-GlcNAc-(1->4)-Mur2Ac(oyl-L-Ala-D-isoglutaminyl-L-Lys-D-Ala-D-Ala)-di-trans,octa-cis-undecaprenyl diphosphate + phosphate + H(+) [RHEA:57932]
  beta-D-GlcNAc-(1->4)-Mur2Ac(oyl-L-Ala-gamma-D-Glu-L-Lys-D-Ala-D-Ala)-di-trans,octa-cis-undecaprenyl diphosphate + ATP = beta-D-GlcNAc-(1->4)-Mur2Ac(oyl-L-Ala-gamma-D-O-P-Glu-L-Lys-D-Ala-D-Ala)-di-trans,octa-cis-undecaprenyl diphosphate + ADP [RHEA:59488]
Other members. Genes: GPOL_c18980 (H6MX20), GPOL_c19010 (H6MX22), GPOL_c19400 (H6MX59), GPOL_c09740 (H6MZQ0)

Pathway: peptidoglycan biosynthesis (cell wall biogenesis) in Gordonia polyisoprenivorans VH2.
